Photosynthesis > photophosphorylation > chlororespiration > NADH dehydrogenase-like (NDH) complex > subcomplex B > component PnsB5/NDH18
Trifolium pratense, MapMan bin assignment (PLAZA 5.0)

Identifier: 1.1.8.1.3.5
Parent bin: Photosynthesis > photophosphorylation > chlororespiration > NADH dehydrogenase-like (NDH) complex > subcomplex B

Genes assigned to this bin (1):
- TPR.G4008
